A KEGG organism pathway
Organism: Pyricularia oryzae (Eukaryotes > Fungi > Ascomycetes > Sordariomycetes)
Genes are placed on KEGG's reference pathway by orthology. The organism may not use every step.

[Genes]
* MGG_05651: casein kinase II subunit beta-2 [K03115]
* MGG_00446: casein kinase II subunit beta-1 [K03115]
* MGG_03696: CMGC/CK2 protein kinase [K03097; EC 2.7.11.1]
* MGG_03270: hypothetical protein [K14544]
* MGG_00764: hypothetical protein [K14545]
* MGG_08924: hypothetical protein [K14546]
* MGG_03597: hypothetical protein [K14548]
* MGG_03129: U3 small nucleolar RNA-associated protein 15 [K14549]
* MGG_04995: U3 small nucleolar RNA-associated protein 10 [K14550]
* MGG_01224: WD repeat-containing protein [K14552]
* MGG_14800: hypothetical protein [K14553]
* MGG_16744: hypothetical protein [K14554]
* MGG_08178: U3 small nucleolar RNA-associated protein 13 [K14555]
* MGG_04746: DOM34-interacting protein 2 [K14556]
* MGG_03271: hypothetical protein [K14557]
* MGG_07465: periodic tryptophan protein 2 [K14558]
* MGG_07258: U3 small nucleolar ribonucleoprotein mpp10 [K14559]
* MGG_04201: U3 small nucleolar ribonucleoprotein imp3 [K14560]
* MGG_00977: U3 small nucleolar ribonucleoprotein IMP4 [K14561]
* MGG_09195: rRNA 2'-O-methyltransferase fibrillarin [K14563; EC 2.1.1.-]
* MGG_08239: hypothetical protein [K14563; EC 2.1.1.-]
* MGG_07915: hypothetical protein [K14564]
* MGG_07008: nucleolar protein nop-58 [K14565]
* MGG_02467: ribonucleoprotein-associated protein [K12845]
* MGG_07518: centromere/microtubule-binding protein cbf5 [K11131; EC 5.4.99.-]
* MGG_05999: H/ACA ribonucleoprotein complex subunit 2 [K11129]
* MGG_03556: H/ACA ribonucleoprotein complex subunit 1 [K11128]
* MGG_09253: H/ACA ribonucleoprotein complex subunit 3 [K11130]
* MGG_08302: rRNA-processing protein FCF1 [K14566]
* MGG_01000: small nucleolar ribonucleoprotein complex subunit Utp14 [K14567]
* MGG_09996: hypothetical protein [K03685; EC 3.1.26.3]
* MGG_03157: ribonuclease 3 [K03685; EC 3.1.26.3]
* MGG_03587: essential for mitotic growth 1 [K14568; EC 2.1.1.260]
* MGG_06202: GTP binding protein Bms1 [K14569]
* MGG_11039: N-acetyltransferase 10 [K14521; EC 2.3.1.-]
* MGG_04422: 18S rRNA biogenesis protein RCL1 [K11108]
* MGG_02838: hypothetical protein [K01164; EC 3.1.26.5]
* MGG_05001: hypothetical protein [K14522; EC 3.1.26.5]
* MGG_01893: ribonuclease P protein subunit p29 [K03538; EC 3.1.26.5]
* MGG_15229: Rpp14 family protein [K03537; EC 3.1.26.5]
* MGG_06942: hypothetical protein [K14528; EC 3.1.26.5]
* MGG_03733: ribonuclease P/MRP protein subunit RPP1 [K03539; EC 3.1.26.5]
* MGG_08828: hypothetical protein [K14532]
* MGG_06856: hypothetical protein [K14530; EC 3.1.26.5]
* MGG_15523: hypothetical protein [K14570; EC 3.1.-.-]
* MGG_06005: RNA exonuclease 3 [K14570; EC 3.1.-.-]
* MGG_04496: oligoribonuclease [K13288; EC 3.1.-.-]
* MGG_12403: 5'-3' exoribonuclease 1 [K12618; EC 3.1.13.-]
* MGG_11426: 5'-3' exoribonuclease 2 [K12619; EC 3.1.13.-]
* MGG_07136: nucleolar GTP-binding protein 1 [K06943]
* MGG_01561: nucleolar GTP-binding protein 2 [K14537]
* MGG_17514: hypothetical protein [K14538]
* MGG_06686: hypothetical protein [K14571]
* MGG_06379: midasin [K14572]
* MGG_08840: nucleolar protein 4 [K14573]
* MGG_09254: 20S-pre-rRNA D-site endonuclease NOB1 [K11883]
* MGG_02829: CK1/CK1/CK1-D protein kinase [K14758; EC 2.7.11.1]
* MGG_09952: GTP-binding nuclear protein GSP1/Ran [K07936]
* MGG_02526: exportin-1 [K14290]
* MGG_05817: nonsense-mediated mRNA decay protein 3 [K07562]
* MGG_04430: mRNA export factor mex67 [K14284]
* MGG_06948: hypothetical protein [K14285]
* MGG_01671: eukaryotic translation initiation factor 6 [K03264]
* MGG_05662: shwachman-Bodian-Diamond syndrome protein [K14574]
* MGG_05265: elongation factor 2 [K14536; EC 3.6.5.-]
* MGG_07525: hypothetical protein [K14539; EC 3.6.1.-]
* MGG_13203: ATPase [K14575]
* MGG_16212: hypothetical protein [K18532; EC 2.7.4.3]
* MGG_13447: atypical/RIO/RIO1 protein kinase [K07178; EC 2.7.11.1]
* MGG_07119: atypical/RIO/RIO2 protein kinase [K07179; EC 2.7.11.1]
* MGG_20331: 5S ribosomal RNA [K01981]
* MGG_20353: 5S ribosomal RNA [K01981]
* MGG_20327: 5S ribosomal RNA [K01981]
* MGG_20328: 5S ribosomal RNA [K01981]
* MGG_20354: 5S ribosomal RNA [K01981]
* MGG_20339: 5S ribosomal RNA [K01981]
* MGG_20350: 5S ribosomal RNA [K01981]
* MGG_20330: 5S ribosomal RNA [K01981]
* MGG_20332: 5S ribosomal RNA [K01981]
* MGG_20342: 5S ribosomal RNA [K01981]
* MGG_20348: 5S ribosomal RNA [K01981]
* MGG_20346: 5S ribosomal RNA [K01981]
* MGG_20335: 5S ribosomal RNA [K01981]
* MGG_20364: 5S ribosomal RNA [K01981]
* MGG_20347: 5S ribosomal RNA [K01981]
* MGG_20362: 5S ribosomal RNA [K01981]
* MGG_20337: 5S ribosomal RNA [K01981]
* MGG_20356: 5S ribosomal RNA [K01981]
* MGG_20352: 5S ribosomal RNA [K01981]
* MGG_20340: 5S ribosomal RNA [K01981]
* MGG_20355: 5S ribosomal RNA [K01981]
* MGG_20338: 5S ribosomal RNA [K01981]
* MGG_20351: 5S ribosomal RNA [K01981]
* MGG_20341: 5S ribosomal RNA [K01981]
* MGG_20363: 5S ribosomal RNA [K01981]
* MGG_20336: 5S ribosomal RNA [K01981]
* MGG_20360: 5S ribosomal RNA [K01981]
* MGG_20333: 5S ribosomal RNA [K01981]
* MGG_20326: 5S ribosomal RNA [K01981]
* MGG_20358: 5S ribosomal RNA [K01981]
* MGG_20357: 5S ribosomal RNA [K01981]
* MGG_20334: 5S ribosomal RNA [K01981]
* MGG_20344: 5S ribosomal RNA [K01981]
* MGG_20325: 5S ribosomal RNA [K01981]
* MGG_20329: 5S ribosomal RNA [K01981]
* MGG_20343: 5S ribosomal RNA [K01981]
* MGG_20361: 5S ribosomal RNA [K01981]
* MGG_20359: 5S ribosomal RNA [K01981]
* MGG_20349: 5S ribosomal RNA [K01981]
* MGG_20345: 5S ribosomal RNA [K01981]

This pathway is Ribosome biogenesis in eukaryotes - Pyricularia oryzae.
KEGG pathway mgr03008
Class: Genetic Information Processing > Translation
